Pathway: Methane metabolism - Pyrobaculum neutrophilum
KEGG pathway tne00680
Organism: Pyrobaculum neutrophilum (Prokaryotes > Archaea > Thermoproteota > Pyrobaculum)
The steps and any description are KEGG's general ones. This genome's genes are matched to them by orthology.
Class: Metabolism > Energy metabolism

Methane is metabolized principally by methanotrophs and methanogens in the global carbon cycle. Methanotrophs consume methane as the only source of carbon, while methanogens produce methane as a metabolic byproduct. Methylotrophs, which are microorganisms that can obtain energy for growth by oxidizing one-carbon compounds, such as methanol and methane, are situated between methanotrophs and methanogens. Methanogens can obtain energy for growth by converting a limited number of substrates to methane under anaerobic conditions. Three types of methanogenic pathways are known: CO2 to methane, methanol to methane, and acetate to methane. Methanogens use 2-mercaptoethanesulfonate (CoM; coenzyme M) as the terminal methyl carrier in methanogenesis and have four enzymes for CoM biosynthesis. Coenzyme B-Coenzyme M heterodisulfide reductase (Hdr), requiring for the final reaction steps of methanogenic pathway, is divided into two types: cytoplasmic HdrABC in most methanogens and membrane-bound HdrED in Methanosarcina species. In methanotrophs and methyltrophs methane is oxidized to form formaldehyde, which is at the diverging point for further oxidation to CO2 for energy source and assimilation for biosynthesis. There are three pathways that convert formaldehyde to C2 or C3 compounds: serine pathway, ribulose monophosphate pathway, and xylulose monophosphate pathway. The first two pathways are found in prokaryotes and the third is found in yeast. As a special case of methylotrophs, various amines can be used as carbon sources in trimethylamine metabolism.

## Serine biosynthesis, glycerate-3P => serine (module M00020, partly present)
Step 1: 3-Phospho-D-glycerate => 3-Phosphonooxypyruvate. 3-Phospho-D-glycerate + NAD+ <=> 3-Phosphonooxypyruvate + NADH + H+ (R01513, EC 1.1.1.95). Catalysed by D-3-phosphoglycerate dehydrogenase / 2-oxoglutarate reductase: Tneu_1556.
Step 2: 3-Phosphonooxypyruvate => O-Phospho-L-serine. Reaction R04173. No gene is listed for this step.
Step 3: O-Phospho-L-serine => L-Serine. O-Phospho-L-serine + H2O <=> L-Serine + Orthophosphate (R00582, EC 3.1.3.3). Catalysed by phosphoserine phosphatase: Tneu_1288.

## Further reactions
  Glycine => L-Serine. 5,10-Methylenetetrahydrofolate + Glycine + H2O <=> Tetrahydrofolate + L-Serine (R00945, EC 2.1.2.1). Catalysed by glycine hydroxymethyltransferase: Tneu_0045.
  2-Phospho-D-glycerate <=> Phosphoenolpyruvate. 2-Phospho-D-glycerate <=> Phosphoenolpyruvate + H2O (R00658, EC 4.2.1.11). Catalysed by enolase 1/2/3: Tneu_0053.
  Phosphoenolpyruvate => Oxaloacetate. Orthophosphate + Oxaloacetate <=> H2O + Phosphoenolpyruvate + CO2 (R00345, EC 4.1.1.31). Catalysed by phosphoenolpyruvate carboxylase: Tneu_0418.
  Oxaloacetate => (S)-Malate. (S)-Malate + NAD+ <=> Oxaloacetate + NADH + H+ (R00342, EC 1.1.1.37). Catalysed by malate dehydrogenase: Tneu_1509.
  Acetate <=> Acetyl-CoA. ATP + Acetate + CoA <=> AMP + Diphosphate + Acetyl-CoA (R00235, EC 6.2.1.1). Catalysed by acetyl-CoA synthetase: Tneu_0385, Tneu_1843.
  (2R)-3-Sulfolactate => 3-Sulfopyruvate. (2R)-3-Sulfolactate + NAD+ <=> 3-Sulfopyruvate + NADH + H+ (R07136, EC 1.1.1.37). Catalysed by malate dehydrogenase: Tneu_1509.
  Glycerone phosphate <=> D-Fructose 1,6-bisphosphate. D-Fructose 1,6-bisphosphate <=> Glycerone phosphate + D-Glyceraldehyde 3-phosphate (R01068, EC 4.1.2.13). Catalysed by fructose 1,6-bisphosphate aldolase/phosphatase: Tneu_0133.
  D-Fructose 1,6-bisphosphate => D-Fructose 6-phosphate. D-Fructose 1,6-bisphosphate + H2O <=> D-Fructose 6-phosphate + Orthophosphate (R00762, EC 3.1.3.11). Catalysed by fructose 1,6-bisphosphate aldolase/phosphatase: Tneu_0133.
  D-Ribulose 5-phosphate + Formaldehyde <=> D-arabino-Hex-3-ulose 6-phosphate (R05338, EC 4.1.2.43). Catalysed by 3-hexulose-6-phosphate synthase: Tneu_0708.
  D-arabino-Hex-3-ulose 6-phosphate <=> D-Fructose 6-phosphate (R05339, EC 5.3.1.27). Catalysed by 6-phospho-3-hexuloisomerase: Tneu_0610.
  L-Serine => 5,10-Methylenetetrahydromethanopterin. L-Serine + 5,6,7,8-Tetrahydromethanopterin <=> 5,10-Methylenetetrahydromethanopterin + Glycine + H2O (R09099, EC 2.1.2.1). Catalysed by glycine hydroxymethyltransferase: Tneu_0045.
  2-Phospho-D-glycerate <=> 3-Phospho-D-glycerate (R01518, EC 5.4.2.12). Catalysed by 2,3-bisphosphoglycerate-independent phosphoglycerate mutase: Tneu_1474.
  Formate => CO2. Formate + NAD+ <=> H+ + CO2 + NADH (R00519, EC 1.17.1.9). Catalysed by formate dehydrogenase major subunit: Tneu_1056; formate dehydrogenase iron-sulfur subunit: Tneu_1055; formate dehydrogenase subunit gamma: Tneu_0355, Tneu_1054, Tneu_1063.
  Acetyl-CoA => Pyruvate. 2 Reduced ferredoxin + Acetyl-CoA + CO2 + 2 H+ <=> 2 Oxidized ferredoxin + Pyruvate + CoA (R01196, EC 1.2.7.1). Catalysed by pyruvate ferredoxin oxidoreductase alpha subunit: Tneu_0178, Tneu_1527, Tneu_1796; pyruvate ferredoxin oxidoreductase beta subunit: Tneu_0179, Tneu_1526, Tneu_1795; pyruvate ferredoxin oxidoreductase delta subunit: Tneu_0177, Tneu_1528; pyruvate ferredoxin oxidoreductase gamma subunit: Tneu_0176, Tneu_1529, Tneu_1797.
  Pyruvate => Phosphoenolpyruvate. ATP + Pyruvate + H2O <=> AMP + Phosphoenolpyruvate + Orthophosphate (R00199, EC 2.7.9.2). Catalysed by pyruvate, water dikinase: Tneu_1204.
  Methylamine => N-Methyl-L-glutamate. Methylamine + L-Glutamate <=> Ammonia + N-Methyl-L-glutamate (R01586, EC 2.1.1.21). Catalysed by methylamine---glutamate N-methyltransferase subunit C: Tneu_0458.

## Compounds on the reference map, across all species
CO2; Pyruvate; Acetyl-CoA; Acetate; Oxaloacetate; Glycine; Glyoxylate; Formate; L-Serine; Formaldehyde; Phosphoenolpyruvate; L-Tyrosine; D-Fructose 6-phosphate; Tetrahydrofolate; Glycerone phosphate; D-Glyceraldehyde 3-phosphate; Methanol; 5,10-Methylenetetrahydrofolate; (S)-Malate; Hydroxypyruvate; Glycerone; 3-Phospho-D-glycerate; D-Ribulose 5-phosphate; Methylamine; Acetyl phosphate; D-Xylulose 5-phosphate; CO; D-Glycerate; 2-Oxoadipate; D-Fructose 1,6-bisphosphate; Tyramine; Dimethylamine; Trimethylamine; Sulfoacetaldehyde; 2-Phospho-D-glycerate; Methanofuran; Coenzyme F420; Formylmethanofuran; O-Phospho-L-serine; S-Formylglutathione; N-Methyl-L-glutamate; Reduced coenzyme F420; Trimethylamine N-oxide; 5,6,7,8-Tetrahydromethanopterin; 5-Formyl-5,6,7,8-tetrahydromethanopterin; Methane; 3-Phosphonooxypyruvate; Coenzyme M; 2-(Methylthio)ethanesulfonate; 5,10-Methenyltetrahydromethanopterin; L-Malyl-CoA; 5,10-Methylenetetrahydromethanopterin; 5-Methyl-5,6,7,8-tetrahydromethanopterin; Coenzyme B; 5-Amino-6-(1-D-ribitylamino)uracil; Coenzyme M 7-mercaptoheptanoylthreonine-phosphate heterodisulfide; 3-Sulfopyruvate; D-arabino-Hex-3-ulose 6-phosphate; (2R)-O-Phospho-3-sulfolactate; (2R)-3-Sulfolactate; S-(Hydroxymethyl)glutathione; (R)-(Homo)2-citrate; 2-Oxopimelate; 2-Oxosuberate; 7-Oxoheptanoic acid; 7-Mercaptoheptanoic acid; 7-Mercaptoheptanoylthreonine; (-)-threo-Iso(homo)2-citrate; (R)-(Homo)3-citrate; (-)-threo-Iso(homo)3-citrate; 5-Methyl-H4SPT; Tetrahydrosarcinapterin; Coenzyme F420-3; Coenzyme F420-1; Coenzyme F420-0; 7,8-Didemethyl-8-hydroxy-5-deazariboflavin; (2S)-Lactyl-2-diphospho-5'-guanosine; (2S)-2-Phospholactate; cis-(Homo)2-aconitate; cis-(Homo)3-aconitate; gamma-Glutamyltyramine; (5-Formylfuran-3-yl)methyl phosphate; [5-(Aminomethyl)furan-3-yl]methyl phosphate; [5-(Aminomethyl)furan-3-yl]methyl diphosphate; (4-{4-[2-(gamma-L-Glutamylamino)ethyl]phenoxymethyl}furan-2-yl)methanamine; 5-Amino-5-(4-hydroxybenzyl)-6-(D-ribitylimino)-5,6-dihydrouracil; Dehydro coenzyme F420-0; Enolpyruvoyl-2-diphospho-5'-guanosine

## Related pathways
  Glycolysis / Gluconeogenesis; Pentose phosphate pathway; Glycine, serine and threonine metabolism; Lysine biosynthesis; Glyoxylate and dicarboxylate metabolism; Carbon fixation pathways in prokaryotes; Riboflavin metabolism; Folate biosynthesis; Nitrogen metabolism; Sulfur metabolism
